Vesicle trafficking > retrograde trafficking > Coat protein I (COPI) coatomer machinery > coat protein recruiting > ARF-GTPase activation > class III ARF-GAP protein
Spirodela polyrhiza, MapMan bin assignment (MapMan store resource 545)

Identifier: 22.2.1.2.3.3
Parent bin: Vesicle trafficking > retrograde trafficking > Coat protein I (COPI) coatomer machinery > coat protein recruiting > ARF-GTPase activation

Genes assigned to this bin (2):
- spipo13g0043600
- spipo8g0026000
